Pathway: Tryptophan metabolism - Ornithinimicrobium avium
KEGG pathway orn00380
Organism: Ornithinimicrobium avium (Prokaryotes > Bacteria > Actinomycetota > Ornithinimicrobium)
Projected from a reference pathway through KEGG orthologs, so not all of it need apply to this organism.
Only part of this genome's gene assignments is listed here.
Class: Metabolism > Amino acid metabolism

Reactions
* L-Tryptophan => L-Formylkynurenine. L-Tryptophan + Oxygen <=> L-Formylkynurenine (R00678, EC 1.13.11.11). Catalysed by tryptophan 2,3-dioxygenase: kynA (DV701_06555).
* 3-Hydroxy-L-kynurenine => 3-Hydroxyanthranilate. 3-Hydroxy-L-kynurenine + H2O <=> 3-Hydroxyanthranilate + L-Alanine (R02668, EC 3.7.1.3). Catalysed by kynureninase: DV701_06550.
* 3-Hydroxyanthranilate => Cinnavalininate. 2 3-Hydroxyanthranilate + 4 Oxygen <=> Cinnavalininate + 2 Superoxide + 2 Hydrogen peroxide + 2 H+ (R02670, EC 1.11.1.6). Catalysed by catalase: DV701_01710.
* Indole-3-acetaldehyde => Indole-3-acetate. Indole-3-acetaldehyde + NAD+ + H2O <=> Indole-3-acetate + NADH + H+ (R02678, EC 1.2.1.3). Catalysed by aldehyde dehydrogenase (NAD+): DV701_00225, DV701_04975, DV701_08365, DV701_17820.
* (Indol-3-yl)acetamide => Indole-3-acetate. (Indol-3-yl)acetamide + H2O <=> Indole-3-acetate + Ammonia (R03096, EC 3.5.1.4). Catalysed by amidase: DV701_04155, DV701_12660, DV701_12935.
* L-Formylkynurenine => Formylanthranilate. L-Formylkynurenine + H2O <=> Formylanthranilate + L-Alanine (R03936, EC 3.7.1.3). Catalysed by kynureninase: DV701_06550.
* L-Kynurenine => Anthranilate. L-Kynurenine + H2O <=> Anthranilate + L-Alanine (R00987, EC 3.7.1.3). Catalysed by kynureninase: DV701_06550.
* 2-Oxoadipate => Glutaryl-CoA. 2-Oxoadipate + CoA + NAD+ <=> Glutaryl-CoA + CO2 + NADH + H+ (R01933, EC 1.2.1.-). Catalysed by dihydrolipoyl dehydrogenase: lpdA (DV701_05300), lpdA (DV701_08980).
* Glutaryl-CoA => Crotonoyl-CoA. Glutaryl-CoA + Electron-transferring flavoprotein <=> Crotonoyl-CoA + Reduced electron-transferring flavoprotein + CO2 (R02488, EC 1.3.8.6). Catalysed by glutaryl-CoA dehydrogenase: DV701_08875.
* Crotonoyl-CoA => (S)-3-Hydroxybutanoyl-CoA. (S)-3-Hydroxybutanoyl-CoA <=> Crotonoyl-CoA + H2O (R03026, EC 4.2.1.17). Catalysed by enoyl-CoA hydratase: DV701_08105.
* Acetoacetyl-CoA => Acetyl-CoA. 2 Acetyl-CoA <=> CoA + Acetoacetyl-CoA (R00238, EC 2.3.1.9). Catalysed by acetyl-CoA C-acetyltransferase: DV701_02870, DV701_08190, DV701_15445, DV701_16675.
* 5-Hydroxyindoleacetaldehyde => 5-Hydroxyindoleacetate. 5-Hydroxyindoleacetaldehyde + NAD+ + H2O <=> 5-Hydroxyindoleacetate + H+ + NADH (R04903, EC 1.2.1.3). Catalysed by aldehyde dehydrogenase (NAD+): DV701_00225, DV701_04975, DV701_08365, DV701_17820.
